Organism: Allium sativum
Source: MapMan bin assignment (PLAZA 5.0)

Genes assigned to this bin (12):
Asa2G03022, Asa5G01620, Asa2G07331, Asa8G00638, Asa2G06029, Asa2G06010, Asa2G07215, Asa5G00765, Asa6G06507, Asa1G00552, Asa2G05227, Asa3G04985

MapMan bin: Chromatin organisation > DNA methylation > RNA-directed DNA methylation (RdDM) pathway > auxiliary factor (MORC)
Identifier: 12.5.1.2
Parent bin: Chromatin organisation > DNA methylation > RNA-directed DNA methylation (RdDM) pathway
